Pyridoxal phosphate biosynthesis in Kribbella flavida DSM 17836

Genome GCF_000024345.1 (Actinomycetota); 6 of 8 orthologous groups present.

- PdxB, 4-phosphoerythronate dehydrogenase (COG1052; EC 1.1.1.290): KFLA_RS17970 (WP_012921232.1, 346 aa), KFLA_RS32660 (WP_012924123.1, 322 aa)
  4-phospho-D-erythronate + NAD(+) = (R)-3-hydroxy-2-oxo-4-phosphooxybutanoate + NADH + H(+)
- dxs, Deoxyxylulose-5-phosphate synthase (COG1154; EC 2.2.1.7): KFLA_RS18585 (WP_012921353.1, 631 aa)
  D-glyceraldehyde 3-phosphate + pyruvate + H(+) = 1-deoxy-D-xylulose 5-phosphate + CO2
- pdxK, Pyridoxal/pyridoxine/pyridoxamine kinase (COG2240; EC 2.7.1.35): KFLA_RS23465 (WP_012922307.1, 283 aa)
  pyridoxal + ATP = pyridoxal 5'-phosphate + ADP + H(+)
- pdxH, Pyridoxine/pyridoxamine 5'-phosphate oxidase (COG0259; EC 1.4.3.5): KFLA_RS29225 (WP_083792928.1, 214 aa)
  (1) pyridoxamine 5'-phosphate + O2 + H2O = pyridoxal 5'-phosphate + H2O2 + NH4(+). (2) pyridoxine 5'-phosphate + O2 = pyridoxal 5'-phosphate + H2O2
- SNZ1, Pyridoxal 5'-phosphate synthase subunit PdxS (COG0214; EC 4.3.3.6): KFLA_RS21965 (WP_012922012.1, 301 aa)
  aldehydo-D-ribose 5-phosphate + D-glyceraldehyde 3-phosphate + L-glutamine = pyridoxal 5'-phosphate + L-glutamate + phosphate + 3 H2O + H(+)
- SNZ2, Pyridoxal 5'-phosphate synthase subunit PdxT (glutamine amidotransferase) (COG0311; EC 4.3.3.6): KFLA_RS21885 (WP_012921996.1, 210 aa)
  aldehydo-D-ribose 5-phosphate + D-glyceraldehyde 3-phosphate + L-glutamine = pyridoxal 5'-phosphate + L-glutamate + phosphate + 3 H2O + H(+)
Not found in this genome: pdxA (COG1995), pdxJ (COG0854)
